# Fatty acid biosynthesis - Kwoniella europaea
KEGG pathway ker00061
Organism: Kwoniella europaea (Eukaryotes > Fungi > Basidiomycetes > Tremellomycetes)
The steps and any description are KEGG's general ones. This genome's genes are matched to them by orthology.
Class: Metabolism > Lipid metabolism

[Fatty acid biosynthesis, elongation (module M00083, complete in this genome)]
1) Acetyl-[acyl-carrier protein] + Malonyl-[acyl-carrier protein] => Acetoacetyl-[acp]. Acetyl-[acyl-carrier protein] + Malonyl-[acyl-carrier protein] <=> Acetoacetyl-[acp] + CO2 + Acyl-carrier protein (R04355, EC 2.3.1.86). Catalysed by fatty acid synthase subunit alpha, fungi type: V865_000463 (91099267).
2) Acetoacetyl-[acp] <=> (3R)-3-Hydroxybutanoyl-[acyl-carrier protein]. (3R)-3-Hydroxybutanoyl-[acyl-carrier protein] + NADP+ <=> Acetoacetyl-[acp] + NADPH + H+ (R04533, EC 2.3.1.86). Catalysed by fatty acid synthase subunit alpha, fungi type: V865_000463.
3) (3R)-3-Hydroxybutanoyl-[acyl-carrier protein] <=> But-2-enoyl-[acyl-carrier protein]. (3R)-3-Hydroxybutanoyl-[acyl-carrier protein] <=> But-2-enoyl-[acyl-carrier protein] + H2O (R04428, EC 2.3.1.86). Catalysed by fatty acid synthase subunit beta, fungi type: V865_000464 (91099268).
4) But-2-enoyl-[acyl-carrier protein] <=> Butyryl-[acp]. Butyryl-[acp] + NADP+ <=> But-2-enoyl-[acyl-carrier protein] + NADPH + H+ (R04430, EC 2.3.1.86). Catalysed by fatty acid synthase subunit beta, fungi type: V865_000464.
5) Butyryl-[acp] + Malonyl-[acyl-carrier protein] => 3-Oxohexanoyl-[acp]. Butyryl-[acp] + Malonyl-[acyl-carrier protein] <=> 3-Oxohexanoyl-[acp] + CO2 + Acyl-carrier protein (R04952, EC 2.3.1.86). Catalysed by fatty acid synthase subunit alpha, fungi type: V865_000463.
6) 3-Oxohexanoyl-[acp] <=> (3R)-3-Hydroxyhexanoyl-[acyl-carrier protein]. (3R)-3-Hydroxyhexanoyl-[acyl-carrier protein] + NADP+ <=> 3-Oxohexanoyl-[acp] + NADPH + H+ (R04953, EC 2.3.1.86). Catalysed by fatty acid synthase subunit alpha, fungi type: V865_000463.
7) (3R)-3-Hydroxyhexanoyl-[acyl-carrier protein] <=> trans-Hex-2-enoyl-[acp]. (3R)-3-Hydroxyhexanoyl-[acyl-carrier protein] <=> trans-Hex-2-enoyl-[acp] + H2O (R04954, EC 2.3.1.86). Catalysed by fatty acid synthase subunit beta, fungi type: V865_000464.
8) trans-Hex-2-enoyl-[acp] <=> Hexanoyl-[acp]. Hexanoyl-[acp] + NADP+ <=> trans-Hex-2-enoyl-[acp] + NADPH + H+ (R04956, EC 2.3.1.86). Catalysed by fatty acid synthase subunit beta, fungi type: V865_000464.
9) Hexanoyl-[acp] + Malonyl-[acyl-carrier protein] => 3-Oxooctanoyl-[acp]. Hexanoyl-[acp] + Malonyl-[acyl-carrier protein] <=> 3-Oxooctanoyl-[acp] + CO2 + Acyl-carrier protein (R04957, EC 2.3.1.86). Catalysed by fatty acid synthase subunit alpha, fungi type: V865_000463.
10) 3-Oxooctanoyl-[acp] <=> (3R)-3-Hydroxyoctanoyl-[acyl-carrier protein]. (3R)-3-Hydroxyoctanoyl-[acyl-carrier protein] + NADP+ <=> 3-Oxooctanoyl-[acp] + NADPH + H+ (R04536, EC 2.3.1.86). Catalysed by fatty acid synthase subunit alpha, fungi type: V865_000463.
11) (3R)-3-Hydroxyoctanoyl-[acyl-carrier protein] <=> trans-Oct-2-enoyl-[acp]. (3R)-3-Hydroxyoctanoyl-[acyl-carrier protein] <=> trans-Oct-2-enoyl-[acp] + H2O (R04537, EC 2.3.1.86). Catalysed by fatty acid synthase subunit beta, fungi type: V865_000464.
12) trans-Oct-2-enoyl-[acp] <=> Octanoyl-[acp]. Octanoyl-[acp] + NADP+ <=> trans-Oct-2-enoyl-[acp] + NADPH + H+ (R04959, EC 2.3.1.86). Catalysed by fatty acid synthase subunit beta, fungi type: V865_000464.
13) Octanoyl-[acp] + Malonyl-[acyl-carrier protein] => 3-Oxodecanoyl-[acp]. Octanoyl-[acp] + Malonyl-[acyl-carrier protein] <=> 3-Oxodecanoyl-[acp] + CO2 + Acyl-carrier protein (R04960, EC 2.3.1.86). Catalysed by fatty acid synthase subunit alpha, fungi type: V865_000463.
14) 3-Oxodecanoyl-[acp] <=> (3R)-3-Hydroxydecanoyl-[acyl-carrier protein]. (3R)-3-Hydroxydecanoyl-[acyl-carrier protein] + NADP+ <=> 3-Oxodecanoyl-[acp] + NADPH (R04534, EC 2.3.1.86). Catalysed by fatty acid synthase subunit alpha, fungi type: V865_000463.
15) (3R)-3-Hydroxydecanoyl-[acyl-carrier protein] <=> trans-Dec-2-enoyl-[acp]. (3R)-3-Hydroxydecanoyl-[acyl-carrier protein] <=> trans-Dec-2-enoyl-[acp] + H2O (R04535, EC 2.3.1.86). Catalysed by fatty acid synthase subunit beta, fungi type: V865_000464.
16) trans-Dec-2-enoyl-[acp] <=> Decanoyl-[acp]. Decanoyl-[acp] + NADP+ <=> trans-Dec-2-enoyl-[acp] + NADPH + H+ (R04962, EC 2.3.1.86). Catalysed by fatty acid synthase subunit beta, fungi type: V865_000464.
17) Decanoyl-[acp] + Malonyl-[acyl-carrier protein] => 3-Oxododecanoyl-[acp]. Decanoyl-[acp] + Malonyl-[acyl-carrier protein] <=> 3-Oxododecanoyl-[acp] + CO2 + Acyl-carrier protein (R04963, EC 2.3.1.86). Catalysed by fatty acid synthase subunit alpha, fungi type: V865_000463.
18) 3-Oxododecanoyl-[acp] <=> (3R)-3-Hydroxydodecanoyl-[acyl-carrier protein]. (3R)-3-Hydroxydodecanoyl-[acyl-carrier protein] + NADP+ <=> 3-Oxododecanoyl-[acp] + NADPH + H+ (R04964, EC 2.3.1.86). Catalysed by fatty acid synthase subunit alpha, fungi type: V865_000463.
19) (3R)-3-Hydroxydodecanoyl-[acyl-carrier protein] <=> trans-Dodec-2-enoyl-[acp]. (3R)-3-Hydroxydodecanoyl-[acyl-carrier protein] <=> trans-Dodec-2-enoyl-[acp] + H2O (R04965, EC 2.3.1.86). Catalysed by fatty acid synthase subunit beta, fungi type: V865_000464.
20) trans-Dodec-2-enoyl-[acp] <=> Dodecanoyl-[acyl-carrier protein]. Dodecanoyl-[acyl-carrier protein] + NADP+ <=> trans-Dodec-2-enoyl-[acp] + NADPH + H+ (R04725, EC 2.3.1.86). Catalysed by fatty acid synthase subunit beta, fungi type: V865_000464.
21) Dodecanoyl-[acyl-carrier protein] + Malonyl-[acyl-carrier protein] => 3-Oxotetradecanoyl-[acp]. Dodecanoyl-[acyl-carrier protein] + Malonyl-[acyl-carrier protein] <=> 3-Oxotetradecanoyl-[acp] + CO2 + Acyl-carrier protein (R04726, EC 2.3.1.86). Catalysed by fatty acid synthase subunit alpha, fungi type: V865_000463.
22) 3-Oxotetradecanoyl-[acp] <=> (3R)-3-Hydroxytetradecanoyl-[acyl-carrier protein]. (3R)-3-Hydroxytetradecanoyl-[acyl-carrier protein] + NADP+ <=> 3-Oxotetradecanoyl-[acp] + NADPH + H+ (R04566, EC 2.3.1.86). Catalysed by fatty acid synthase subunit alpha, fungi type: V865_000463.
23) (3R)-3-Hydroxytetradecanoyl-[acyl-carrier protein] <=> trans-Tetradec-2-enoyl-[acp]. (3R)-3-Hydroxytetradecanoyl-[acyl-carrier protein] <=> trans-Tetradec-2-enoyl-[acp] + H2O (R04568, EC 2.3.1.86). Catalysed by fatty acid synthase subunit beta, fungi type: V865_000464.
24) trans-Tetradec-2-enoyl-[acp] <=> Tetradecanoyl-[acp]. Tetradecanoyl-[acp] + NADP+ <=> trans-Tetradec-2-enoyl-[acp] + NADPH + H+ (R04967, EC 2.3.1.86). Catalysed by fatty acid synthase subunit beta, fungi type: V865_000464.
25) Tetradecanoyl-[acp] + Malonyl-[acyl-carrier protein] => 3-Oxohexadecanoyl-[acp]. Tetradecanoyl-[acp] + Malonyl-[acyl-carrier protein] <=> 3-Oxohexadecanoyl-[acp] + CO2 + Acyl-carrier protein (R04968, EC 2.3.1.86). Catalysed by fatty acid synthase subunit alpha, fungi type: V865_000463.
26) 3-Oxohexadecanoyl-[acp] <=> (3R)-3-Hydroxypalmitoyl-[acyl-carrier protein]. (3R)-3-Hydroxypalmitoyl-[acyl-carrier protein] + NADP+ <=> 3-Oxohexadecanoyl-[acp] + NADPH + H+ (R04543, EC 2.3.1.86). Catalysed by fatty acid synthase subunit alpha, fungi type: V865_000463.
27) (3R)-3-Hydroxypalmitoyl-[acyl-carrier protein] <=> trans-Hexadec-2-enoyl-[acp]. (3R)-3-Hydroxypalmitoyl-[acyl-carrier protein] <=> trans-Hexadec-2-enoyl-[acp] + H2O (R04544, EC 2.3.1.86). Catalysed by fatty acid synthase subunit beta, fungi type: V865_000464.
28) trans-Hexadec-2-enoyl-[acp] <=> Hexadecanoyl-[acp]. Hexadecanoyl-[acp] + NADP+ <=> trans-Hexadec-2-enoyl-[acp] + NADPH + H+ (R04970, EC 2.3.1.86). Catalysed by fatty acid synthase subunit beta, fungi type: V865_000464.

[Fatty acid biosynthesis, initiation (module M00082, complete in this genome)]
1) Acetyl-CoA <=> Malonyl-CoA. ATP + Acetyl-CoA + HCO3- <=> ADP + Orthophosphate + Malonyl-CoA (R00742, EC 6.4.1.2). Catalysed by acetyl-CoA carboxylase / biotin carboxylase 1: V865_004996 (91103797).
2) Malonyl-CoA => Malonyl-[acyl-carrier protein]. Malonyl-CoA + Acyl-carrier protein <=> CoA + Malonyl-[acyl-carrier protein] (R01626, EC 2.3.1.86). Catalysed by fatty acid synthase subunit beta, fungi type: V865_000464.
3) From the substrate of step 1: Acetyl-CoA => Acetyl-[acyl-carrier protein]. Acetyl-CoA + Acyl-carrier protein <=> CoA + Acetyl-[acyl-carrier protein] (R01624, EC 2.3.1.86). Catalysed by fatty acid synthase subunit beta, fungi type: V865_000464.
4) Acetyl-[acyl-carrier protein] + Malonyl-[acyl-carrier protein] => Acetoacetyl-[acp]. Reaction R04355 (V865_000463), as in step 1 of module M00083.

[Further reactions]
* Hexadecanoic acid => Palmitoyl-CoA. ATP + Hexadecanoic acid + CoA <=> AMP + Palmitoyl-CoA + Diphosphate (R01280, EC 6.2.1.3). Catalysed by long-chain-fatty-acid---CoA ligase: V865_001347 (91100151), V865_003476 (91102279), V865_007460 (91106261).
* trans-2,3-Dehydroacyl-[acyl-carrier protein] <=> Acyl-[acyl-carrier protein]. Acyl-[acyl-carrier protein] + NADP+ <=> trans-2,3-Dehydroacyl-[acyl-carrier protein] + NADPH + H+ (R01404, EC 1.3.1.10, 1.3.1.104). Catalysed by fatty acid synthase subunit beta, fungi type: V865_000464.
* Hexadecanoyl-[acp] => Palmitoyl-CoA. Hexadecanoyl-[acp] + CoA <=> Palmitoyl-CoA + Acyl-carrier protein (R10700, EC 2.3.1.86). Catalysed by fatty acid synthase subunit beta, fungi type: V865_000464.
* Long-chain fatty acid => Long-chain acyl-CoA. ATP + Long-chain fatty acid + CoA <=> AMP + Diphosphate + Long-chain acyl-CoA (R00390, EC 6.2.1.3). Catalysed by long-chain-fatty-acid---CoA ligase: V865_001347, V865_003476, V865_007460.
* Malonyl-CoA + Acetyl-CoA => Long-chain acyl-CoA. Acetyl-CoA + n Malonyl-CoA + 2n NADPH + 4n H+ <=> Long-chain acyl-CoA + n CoA + n CO2 + 2n NADP+ + n H2O (R05190, EC 2.3.1.86). Catalysed by fatty acid synthase subunit alpha, fungi type: V865_000463; fatty acid synthase subunit beta, fungi type: V865_000464.
* Malonate => Malonyl-CoA. ATP + Malonate + CoA <=> AMP + Diphosphate + Malonyl-CoA (R12300, EC 6.2.1.76, 6.2.1.-). Catalysed by malonyl-CoA/methylmalonyl-CoA synthetase: V865_007517 (91106318).

[Other genes on the map]
* V865_003138 (91101942): (RefSeq) acyl carrier protein [K03955]

[Modules complete in this genome]
* beta-Oxidation, acyl-CoA synthesis (M00086)
* Fatty acid biosynthesis, initiation (M00082)
* Fatty acid biosynthesis, elongation (M00083)
